# Cyanoamino acid metabolism - Anaerocolumna cellulosilytica
KEGG pathway acel00460
Organism: Anaerocolumna cellulosilytica (Prokaryotes > Bacteria > Clostridia > Anaerocolumna)
Projected from a reference pathway through KEGG orthologs, so not all of it need apply to this organism.
Class: Metabolism > Metabolism of other amino acids

[Reactions]
* L-Aspartate => L-Asparagine. ATP + L-Aspartate + Ammonia <=> AMP + Diphosphate + L-Asparagine (R00483, EC 6.3.1.1). Catalysed by aspartate--ammonia ligase: asnA (acsn021_14460).
* L-Asparagine => L-Aspartate. L-Asparagine + H2O <=> L-Aspartate + Ammonia (R00485, EC 3.5.1.1). Catalysed by L-asparaginase: ansA (acsn021_25800).
* Dhurrin => (S)-4-Hydroxymandelonitrile. Dhurrin + H2O <=> (S)-4-Hydroxymandelonitrile + beta-D-Glucose (R10035, EC 3.2.1.21). Catalysed by beta-glucosidase: acsn021_19280, bglX_1 (acsn021_22630), acsn021_26330, acsn021_34360, bglX_2 (acsn021_38680), acsn021_44370; beta-glucosidase: acsn021_16060.
* Glycine <=> L-Serine. 5,10-Methylenetetrahydrofolate + Glycine + H2O <=> Tetrahydrofolate + L-Serine (R00945, EC 2.1.2.1). Catalysed by glycine hydroxymethyltransferase: acsn021_12070.
* Prunasin => Mandelonitrile. Prunasin + H2O <=> Mandelonitrile + D-Glucose (R02558, EC 3.2.1.21). Catalysed by beta-glucosidase: acsn021_19280, bglX_1, acsn021_26330, acsn021_34360, bglX_2, acsn021_44370; beta-glucosidase: acsn021_16060.
* Amygdalin => Prunasin. Prunasin + D-Glucose <=> Amygdalin + H2O (R02985, EC 3.2.1.21). Catalysed by beta-glucosidase: acsn021_19280, bglX_1, acsn021_26330, acsn021_34360, bglX_2, acsn021_44370; beta-glucosidase: acsn021_16060.
* Lotaustralin => (2R)-2-Hydroxy-2-methylbutanenitrile. Lotaustralin + H2O <=> (2R)-2-Hydroxy-2-methylbutanenitrile + beta-D-Glucose (R10039, EC 3.2.1.21). Catalysed by beta-glucosidase: acsn021_19280, bglX_1, acsn021_26330, acsn021_34360, bglX_2, acsn021_44370; beta-glucosidase: acsn021_16060.
* Linamarin => Acetone cyanohydrin. Linamarin + H2O <=> Acetone cyanohydrin + beta-D-Glucose (R10040, EC 3.2.1.21). Catalysed by beta-glucosidase: acsn021_19280, bglX_1, acsn021_26330, acsn021_34360, bglX_2, acsn021_44370; beta-glucosidase: acsn021_16060.
